Protoporphyrin-IX biosynthesis in Cellvibrio mixtus

Class: Porphyrin-containing compound metabolism. Proteins placed by automatic annotation (unreviewed entries).

Sub-pathway: 5-aminolevulinate from L-glutamyl-tRNA(Glu)
Step 1 of 2: glutamyl-tRNA reductase (EC 1.2.1.70). Genes: hemA (CBP51_06755, A0A266QBH7)
  (S)-4-amino-5-oxopentanoate + tRNA(Glu) + NADP(+) = L-glutamyl-tRNA(Glu) + NADPH + H(+) [RHEA:12344]
Step 2 of 2: glutamate-1-semialdehyde 2,1-aminomutase (EC 5.4.3.8). Genes: hemL (CBP51_07670, A0A266QAI5)
  (S)-4-amino-5-oxopentanoate = 5-aminolevulinate [RHEA:14265]

Sub-pathway: coproporphyrinogen-III from 5-aminolevulinate
Step 1 of 4: porphobilinogen synthase (EC 4.2.1.24). Genes: CBP51_18420 (A0A266Q700), CBP51_06370 (A0A266Q9U7)
  2 5-aminolevulinate = porphobilinogen + 2 H2O + H(+) [RHEA:24064]
Step 2 of 4: hydroxymethylbilane synthase (EC 2.5.1.61). Genes: hemC (CBP51_12455, A0A266QD63)
  4 porphobilinogen + H2O = hydroxymethylbilane + 4 NH4(+) [RHEA:13185]
Step 3 of 4: uroporphyrinogen-III synthase (EC 4.2.1.75). Genes: CBP51_12460 (A0A266QDU3)
  hydroxymethylbilane = uroporphyrinogen III + H2O [RHEA:18965]
Step 4 of 4: uroporphyrinogen decarboxylase (EC 4.1.1.37). Genes: hemE (CBP51_08185, A0A266QBE8)
  uroporphyrinogen III + 4 H(+) = coproporphyrinogen III + 4 CO2 [RHEA:19865]

Sub-pathway: protoporphyrinogen-IX from coproporphyrinogen-III (AdoMet route)
Step 1 of 1: coproporphyrinogen dehydrogenase (EC 1.3.98.3). Genes: CBP51_13900 (A0A266Q356)
  coproporphyrinogen III + 2 S-adenosyl-L-methionine = protoporphyrinogen IX + 2 5'-deoxyadenosine + 2 L-methionine + 2 CO2 [RHEA:15425]

Sub-pathway: protoporphyrinogen-IX from coproporphyrinogen-III (O2 route)
Step 1 of 1: coproporphyrinogen oxidase (EC 1.3.3.3). Genes: hemF (CBP51_10155, A0A266QBS0)
  coproporphyrinogen III + O2 + 2 H(+) = protoporphyrinogen IX + 2 CO2 + 2 H2O [RHEA:18257]

Sub-pathway: protoporphyrin-IX from protoporphyrinogen-IX
Step 1 of 1. Genes: CBP51_07660 (A0A266QAL6)
  protoporphyrinogen IX + 3 A = protoporphyrin IX + 3 AH2 [RHEA:62000]
